L-lysine biosynthesis via DAP pathway in Romboutsia maritimum

Class: Amino-acid biosynthesis. Proteins placed by automatic annotation (unreviewed entries).

Sub-pathway: (S)-tetrahydrodipicolinate from L-aspartate
Step 1 of 4: aspartate kinase (EC 2.7.2.4). Genes: CHF27_000635 (A0A371IW90)
  L-aspartate + ATP = 4-phospho-L-aspartate + ADP [RHEA:23776]
Step 2 of 4: aspartate-semialdehyde dehydrogenase (EC 1.2.1.11). Genes: asd (CHF27_003320, A0A371IV95)
  L-aspartate 4-semialdehyde + phosphate + NADP(+) = 4-phospho-L-aspartate + NADPH + H(+) [RHEA:24284]
Step 3 of 4: 4-hydroxy-tetrahydrodipicolinate synthase (EC 4.3.3.7). Genes: dapA (CHF27_003325, A0A371IVB1)
  L-aspartate 4-semialdehyde + pyruvate = (2S,4S)-4-hydroxy-2,3,4,5-tetrahydrodipicolinate + H2O + H(+) [RHEA:34171]
Step 4 of 4: 4-hydroxy-tetrahydrodipicolinate reductase (EC 1.17.1.8). Genes: dapB (CHF27_003330, A0A371IV90)
  (S)-2,3,4,5-tetrahydrodipicolinate + NADP(+) + H2O = (2S,4S)-4-hydroxy-2,3,4,5-tetrahydrodipicolinate + NADPH + H(+) [RHEA:35331]
  (S)-2,3,4,5-tetrahydrodipicolinate + NAD(+) + H2O = (2S,4S)-4-hydroxy-2,3,4,5-tetrahydrodipicolinate + NADH + H(+) [RHEA:35323]

Sub-pathway: LL-2,6-diaminopimelate from (S)-tetrahydrodipicolinate (acetylase route)
Step 1 of 3: tetrahydrodipicolinate N-acetyltransferase (EC 2.3.1.89). Genes: dapD (CHF27_003335, A0A371IVA9)
  (S)-2,3,4,5-tetrahydrodipicolinate + acetyl-CoA + H2O = L-2-acetamido-6-oxoheptanedioate + CoA [RHEA:13085]

Sub-pathway: DL-2,6-diaminopimelate from LL-2,6-diaminopimelate
Step 1 of 1: diaminopimelate epimerase (EC 5.1.1.7). Genes: dapF (CHF27_001425, A0A371IWP2)
  (2S,6S)-2,6-diaminopimelate = meso-2,6-diaminopimelate [RHEA:15393]

Sub-pathway: L-lysine from DL-2,6-diaminopimelate
Step 1 of 1: diaminopimelate decarboxylase (EC 4.1.1.20). Genes: lysA (CHF27_012120, A0A371IQD0)
  meso-2,6-diaminopimelate + H(+) = L-lysine + CO2 [RHEA:15101]
